# Fcrla
Organism: Rattus norvegicus (translated from human by orthology)
Evidence: text mining, prediction, high-throughput screens or automatic expansion of pathway diagrams; not curated as such by hand
Identifier: Q3B8P2
Protein name: Fc receptor-like A

Text-mined or predicted regulation:
- Transcription factors without a cited paper, each regulates transcription of Fcrla: Fos [PAZAR, DoRothEA confidence D]; Mef2a, Mef2c [ENCODE-proximal]